XMP biosynthesis via de novo pathway in Bifidobacterium cebidarum

Class: Purine metabolism. Proteins placed by automatic annotation (unreviewed entries).

Sub-pathway: XMP from IMP
Step 1 of 1: IMP dehydrogenase (EC 1.1.1.205). Genes: guaB (F7D08_0135, A0A6I1GC16)
  IMP + NAD(+) + H2O = XMP + NADH + H(+) [RHEA:11708]
